A KEGG organism pathway
Organism: Odobenus rosmarus divergens (Pacific walrus) (Eukaryotes > Animals > Mammals > Carnivora)
Derived from the reference map by orthology, which does not show that the pathway is active here.

Interactions and regulation (reference wiring, genes placed by orthology)
Key: -> activation, -| inhibition, => induced expression, =| repressed expression, --- binding, -+- dissociation, ..> indirect effect, -/- lost interaction, ... state change.
Retinoate/9-cis-Retinoic acid -/- the complex of RXRA/RXRB/RXRG + RARB
BCL2 -| BAX
TP53 -/- CDKN1A; GADD45B/GADD45G/GADD45A; BAX; BAK1; DDB2; POLK
101386882 [CYC]/101386944 [CYC] -/- CASP9
CASP9 -/- CASP3
APAF1 -/- CASP9
E2F1/E2F2/E2F3 -+- RB1
the complex of MAX + MYC => the complex of CDK4/CDK6 + CCND1; CKS1B/CKS2
the complex of MAX + MYC -| ZBTB17
CKS1B/CKS2 -> SKP2
SKP2 -| CDKN1B
CDKN1B -| the complex of CCNE2/CCNE1 + CDK2
the complex of CCNE2/CCNE1 + CDK2 phosphorylates RB1
the complex of CDK4/CDK6 + CCND1 phosphorylates RB1
LAMC1 group (LAMC1, LAMB1, LAMA1, LAMA2, FN1, COL4A3, COL4A4, COL4A5, COL4A6, COL4A1, COL4A2, LAMA5, LAMA3, LAMB2, LAMB3, LAMB4, LAMC2, LAMC3, 101369714 [LAMA4]) -> the complex of ITGB1 + ITGA2B group (ITGA2B, ITGA2, ITGA3, ITGA6, ITGAV)
the complex of ITGB1 + ITGA2B group -> PTK2
PTK2 -> PIK3CA group (PIK3CA, PIK3CB, PIK3CD, PIK3R1, PIK3R2, PIK3R3)
PIK3CA group is linked to AKT2/AKT3/AKT1 via Phosphatidylinositol-3,4,5-trisphosphate
AKT2/AKT3/AKT1 -> CHUK/IKBKB/IKBKG (phosphorylation)
CHUK/IKBKB/IKBKG phosphorylates NFKBIA
NFKBIA -+- NFKB1/RELA
NFKB1/RELA => CCND1; BIRC3 group (BIRC3, BIRC2, XIAP, BIRC7); BCL2L1; TRAF1 group (TRAF1, TRAF2, TRAF3, TRAF6, TRAF4, TRAF5); PTGS2; NOS2
PTEN -/- Phosphatidylinositol-3,4,5-trisphosphate

Genes
PIK3CA (101370689): phosphatidylinositol 4,5-bisphosphate 3-kinase catalytic subunit alpha isoform [K00922; EC 2.7.1.153]
PIK3CB (101385241): phosphatidylinositol 4,5-bisphosphate 3-kinase catalytic subunit beta isoform isoform X1 [K00922; EC 2.7.1.153]
PIK3CD (101385267): phosphatidylinositol 4,5-bisphosphate 3-kinase catalytic subunit delta isoform [K00922; EC 2.7.1.153]
PTEN (101367385): phosphatidylinositol 3,4,5-trisphosphate 3-phosphatase and dual-specificity protein phosphatase PTEN [K01110; EC 3.1.3.16, 3.1.3.48, 3.1.3.67]
FHIT (105758078): bis(5'-adenosyl)-triphosphatase [K01522; EC 3.6.1.29]
APAF1 (101383104): apoptotic protease-activating factor 1 isoform X1 [K02084]
CDK4 (101362330): cyclin-dependent kinase 4 isoform X1 [K02089; EC 2.7.11.22]
CDK6 (101378405): cyclin-dependent kinase 6 [K02091; EC 2.7.11.22]
BAX (101371652): apoptosis regulator BAX isoform X1 [K02159]
BCL2 (101372267): apoptosis regulator Bcl-2 [K02161]
CASP3 (101371336): caspase-3 isoform X2 [K02187; EC 3.4.22.56]
CDK2 (101383299): cyclin-dependent kinase 2 isoform X2 [K02206; EC 2.7.11.22]
CKS1B (101373551): cyclin-dependent kinases regulatory subunit 1 [K02219]
CKS2 (101375203): cyclin-dependent kinases regulatory subunit 2 [K02219]
NFKB1 (101371488): nuclear factor NF-kappa-B p105 subunit isoform X1 [K02580]
PIK3R1 (101370100): phosphatidylinositol 3-kinase regulatory subunit alpha isoform X1 [K02649]
PIK3R2 (101371800): phosphatidylinositol 3-kinase regulatory subunit beta [K02649]
PIK3R3 (101374787): phosphatidylinositol 3-kinase regulatory subunit gamma [K02649]
TRAF1 (101364536): TNF receptor-associated factor 1 [K03172]
TRAF2 (101371938): TNF receptor-associated factor 2 [K03173; EC 2.3.2.27]
TRAF3 (101374855): TNF receptor-associated factor 3 isoform X1 [K03174]
TRAF6 (101362953): TNF receptor-associated factor 6 [K03175; EC 2.3.2.27]
POLK (101367509): DNA polymerase kappa [K03511; EC 2.7.7.7]
SKP2 (101383205): S-phase kinase-associated protein 2 isoform X1 [K03875]
MYC (101369253): myc proto-oncogene protein [K04377]
CASP9 (101362812): caspase-9 isoform X1 [K04399; EC 3.4.22.62]
GADD45B (101363875): growth arrest and DNA damage-inducible protein GADD45 beta [K04402]
GADD45G (101374334): growth arrest and DNA damage-inducible protein GADD45 gamma [K04402]
GADD45A (101374376): growth arrest and DNA damage-inducible protein GADD45 alpha isoform X1 [K04402]
TP53 (101362427): cellular tumor antigen p53 [K04451]
MAX (101385122): protein max isoform X1 [K04453]
AKT2 (101374757): RAC-beta serine/threonine-protein kinase isoform X1 [K04456; EC 2.7.11.1]
AKT3 (101382320): RAC-gamma serine/threonine-protein kinase isoform X1 [K04456; EC 2.7.11.1]
AKT1 (101383166): RAC-alpha serine/threonine-protein kinase isoform X1 [K04456; EC 2.7.11.1]
CHUK (101364103): inhibitor of nuclear factor kappa-B kinase subunit alpha [K04467; EC 2.7.11.10]
CCND1 (101371532): G1/S-specific cyclin-D1 [K04503]
BCL2L1 (101380440): bcl-2-like protein 1 isoform X1 [K04570]
XIAP (101367150): E3 ubiquitin-protein ligase XIAP isoform X1 [K04725; EC 2.3.2.27]
NFKBIA (101384149): NF-kappa-B inhibitor alpha [K04734]
RELA (101381225): transcription factor p65 [K04735]
LAMC1 (101384210): laminin subunit gamma-1 [K05635]
LAMB1 (101382657): laminin subunit beta-1 isoform X2 [K05636]
LAMA1 (101364310): laminin subunit alpha-1 [K05637]
LAMA2 (101383157): laminin subunit alpha-2 [K05637]
FN1 (101365197): fibronectin isoform X1 [K05717]
ITGB1 (101385291): integrin beta-1 isoform X1 [K05719]
PTK2 (101371010): focal adhesion kinase 1 isoform X1 [K05725; EC 2.7.10.2]
COL4A3 (101366517): collagen alpha-3(IV) chain [K06237]
COL4A4 (101367094): collagen alpha-4(IV) chain [K06237]
COL4A5 (101373537): collagen alpha-5(IV) chain [K06237]
COL4A6 (101373882): collagen alpha-6(IV) chain [K06237]
COL4A1 (101378777): collagen alpha-1(IV) chain [K06237]
COL4A2 (101381103): collagen alpha-2(IV) chain [K06237]
LAMA5 (101370639): laminin subunit alpha-5 [K06240]
LAMA3 (101386047): laminin subunit alpha-3 [K06240]
101369714: laminin, alpha 4 [K06241]
LAMB2 (101380776): laminin subunit beta-2 [K06243]
LAMB3 (101368738): laminin subunit beta-3 [K06244]
LAMB4 (101382364): laminin subunit beta-4 [K06245]
LAMC2 (101384487): laminin subunit gamma-2 [K06246]
LAMC3 (101369468): laminin subunit gamma-3 [K06247]
ITGA2B (101369639): integrin alpha-IIb isoform X1 [K06476]
ITGA2 (101375601): integrin alpha-2 [K06481]
ITGA3 (101366550): integrin alpha-3 isoform X1 [K06482]
ITGA6 (101383404): integrin alpha-6 isoform X1 [K06485]
ITGAV (101368762): integrin alpha-V isoform X1 [K06487]
RB1 (101386367): retinoblastoma-associated protein [K06618]
E2F3 (101371945): transcription factor E2F3 isoform X1 [K06620]
CDKN1B (101362774): cyclin-dependent kinase inhibitor 1B [K06624]
CDKN1A (101375107): cyclin-dependent kinase inhibitor 1 [K06625]
CCNE2 (101366323): G1/S-specific cyclin-E2 [K06626]
CCNE1 (101382136): G1/S-specific cyclin-E1 [K06626]
IKBKB (101375346): inhibitor of nuclear factor kappa-B kinase subunit beta isoform X1 [K07209; EC 2.7.11.10]
IKBKG (101384959): NF-kappa-B essential modulator isoform X2 [K07210]
RXRA (101365135): retinoic acid receptor RXR-alpha isoform X2 [K08524]
RXRB (101373938): retinoic acid receptor RXR-beta isoform X3 [K08525]
RXRG (101363350): retinoic acid receptor RXR-gamma isoform X1 [K08526]
RARB (101376899): retinoic acid receptor beta isoform X3 [K08528]
101386882: cytochrome c [K08738]
101386944: cytochrome c [K08738]
E2F2 (101368301): transcription factor E2F2 [K09389]
TRAF4 (101366008): TNF receptor-associated factor 4 [K09848]
TRAF5 (101373241): TNF receptor-associated factor 5 isoform X1 [K09849]
DDB2 (101378738): DNA damage-binding protein 2 isoform X1 [K10140]
ZBTB17 (101384400): zinc finger and BTB domain-containing protein 17 isoform X2 [K10500]
PTGS2 (101375484): prostaglandin G/H synthase 2 [K11987; EC 1.14.99.1]
NOS2 (101380967): nitric oxide synthase, inducible [K13241; EC 1.14.13.39]
BAK1 (101380231): bcl-2 homologous antagonist/killer [K14021]
BIRC3 (101372845): baculoviral IAP repeat-containing protein 3 [K16060]
BIRC2 (101373139): baculoviral IAP repeat-containing protein 2 [K16060]
BIRC7 (101368853): baculoviral IAP repeat-containing protein 7 [K16061]
E2F1 (101366721): transcription factor E2F1 [K17454]

Name of this pathway: Small cell lung cancer - Odobenus rosmarus divergens (Pacific walrus)
KEGG pathway oro05222
Class: Human Diseases > Cancer: specific types
